AMP biosynthesis via de novo pathway in Nocardioides baekrokdamisoli

Class: Purine metabolism. Proteins placed by automatic annotation (unreviewed entries).

Sub-pathway: AMP from IMP
Step 1 of 2: adenylosuccinate synthase (EC 6.3.4.4). Genes: purA (Back2_15440, A0A3G9IEC7)
  IMP + L-aspartate + GTP = N(6)-(1,2-dicarboxyethyl)-AMP + GDP + phosphate + 2 H(+) [RHEA:15753]
Step 2 of 2: adenylosuccinate lyase (EC 4.3.2.2). Genes: purB (Back2_15330, A0A3G9IFZ6)
  (2S)-2-[5-amino-1-(5-phospho-beta-D-ribosyl)imidazole-4-carboxamido]succinate = 5-amino-1-(5-phospho-beta-D-ribosyl)imidazole-4-carboxamide + fumarate [RHEA:23920]
  N(6)-(1,2-dicarboxyethyl)-AMP = fumarate + AMP [RHEA:16853]
